Lipid metabolism > glycerolipid biosynthesis > cardiolipin > cardiolipin deacylase
Utricularia gibba, MapMan bin assignment (PLAZA 5.0)

Identifier: 5.2.8.2
Parent bin: Lipid metabolism > glycerolipid biosynthesis > cardiolipin

Genes assigned to this bin (2):
- unitig_8.g3381
- unitig_37.g13009
